# ORGLA02G0024700 targets (part 2 of 2)

Organism: Oryza glaberrima
Source: PlantRegMap

Genes with the motif in their promoter, continued:
EPlOGLG00000000837, ORGLA03G0328500, EPlOGLG00000013784, ORGLA03G0043700, EPlOGLG00000009444, ORGLA12G0046300, EPlOGLG00000019344, EPlOGLG00000002667, EPlOGLG00000019150, ORGLA10G0145200, ORGLA05G0192500, EPlOGLG00000036415, EPlOGLG00000029775, ORGLA01G0197400, EPlOGLG00000010834, ORGLA05G0216300, EPlOGLG00000007586, ORGLA04G0260400, EPlOGLG00000019239, ORGLA12G0130600, EPlOGLG00000009253, EPlOGLG00000010875, ORGLA08G0220000, EPlOGLG00000018586, ORGLA12G0090800,
ORGLA09G0057000, EPlOGLG00000025858, ORGLA06G0290100, ORGLA11G0215600, EPlOGLG00000037294, EPlOGLG00000019699, EPlOGLG00000005358, EPlOGLG00000023803, ORGLA07G0043500, ORGLA12G0135100, EPlOGLG00000040973, ORGLA09G0074400, EPlOGLG00000002724, ORGLA08G0081400, ORGLA06G0281900, ORGLA02G0155800, EPlOGLG00000008718, EPlOGLG00000002744, EPlOGLG00000040190, EPlOGLG00000040344, ORGLA07G0207300, EPlOGLG00000003563, ORGLA01G0156400, ORGLA05G0217100, EPlOGLG00000011341,
EPlOGLG00000029777, ORGLA06G0066600, ORGLA08G0167700, ORGLA10G0150700, ORGLA03G0408800, EPlOGLG00000000336, ORGLA05G0041300, EPlOGLG00000020208, EPlOGLG00000004308, EPlOGLG00000010706, ORGLA10G0028500, EPlOGLG00000007576, ORGLA03G0026200, ORGLA05G0060600, ORGLA11G0183600, EPlOGLG00000002629, EPlOGLG00000020800, EPlOGLG00000006185, EPlOGLG00000019539, EPlOGLG00000000439, EPlOGLG00000025268, ORGLA10G0072200, ORGLA02G0210800, EPlOGLG00000002708, ORGLA04G0218500,
EPlOGLG00000028986, ORGLA09G0029100, EPlOGLG00000011620, EPlOGLG00000026043, EPlOGLG00000002716, ORGLA06G0228300, ORGLA03G0362500, ORGLA02G0099700, ORGLA11G0009800, EPlOGLG00000028732, ORGLA05G0161300, ORGLA06G0059800, EPlOGLG00000028655, ORGLA06G0009500, EPlOGLG00000002331, ORGLA02G0223200, EPlOGLG00000002864, EPlOGLG00000012909, ORGLA10G0059200, EPlOGLG00000010014, EPlOGLG00000024762, ORGLA10G0144200, ORGLA05G0140400, EPlOGLG00000019346, ORGLA06G0164000,
EPlOGLG00000002653, EPlOGLG00000002673, EPlOGLG00000002787, EPlOGLG00000019379, ORGLA08G0019100, EPlOGLG00000036335, EPlOGLG00000032201, ORGLA05G0010500, EPlOGLG00000035903, ORGLA05G0147500, EPlOGLG00000009787, ORGLA12G0035800, ORGLA10G0165700, ORGLA04G0148200, ORGLA07G0021200, EPlOGLG00000035874, ORGLA08G0073400, ORGLA01G0034200, EPlOGLG00000005748, ORGLA01G0008000, EPlOGLG00000001853, EPlOGLG00000002240, ORGLA05G0084400, EPlOGLG00000002928, ORGLA08G0229800,
ORGLA08G0087300, ORGLA02G0324800, ORGLA02G0278200, ORGLA01G0305800, ORGLA01G0399000, EPlOGLG00000019156, ORGLA06G0036900, ORGLA05G0212000, ORGLA09G0090700, EPlOGLG00000027369, ORGLA09G0003300, ORGLA07G0008700, EPlOGLG00000030725, ORGLA01G0137900, EPlOGLG00000015899, EPlOGLG00000001278, EPlOGLG00000016866, ORGLA09G0061100, ORGLA07G0254900, ORGLA09G0179900, ORGLA01G0174900, ORGLA06G0166900, ORGLA12G0062700, ORGLA02G0300900, ORGLA05G0030700,
EPlOGLG00000034969, ORGLA06G0202600, ORGLA02G0158700, ORGLA08G0128500, EPlOGLG00000038882, ORGLA04G0253800, ORGLA07G0189500, ORGLA01G0067100, ORGLA04G0156400, EPlOGLG00000017837, ORGLA09G0071700, EPlOGLG00000022743, ORGLA04G0112600, EPlOGLG00000005052, ORGLA03G0159600, EPlOGLG00000016423, EPlOGLG00000034805, ORGLA11G0222100, ORGLA03G0016200, EPlOGLG00000039833, ORGLA07G0067200, ORGLA02G0070000, ORGLA07G0215600, ORGLA03G0135800, ORGLA09G0182800,
ORGLA07G0038900, ORGLA11G0220300, ORGLA02G0318200, EPlOGLG00000019213, ORGLA12G0197100, EPlOGLG00000004156, EPlOGLG00000000338, ORGLA01G0318900, ORGLA12G0113800, EPlOGLG00000027496, ORGLA03G0044300, EPlOGLG00000002841, EPlOGLG00000019573, ORGLA03G0280200, ORGLA01G0107000, EPlOGLG00000010200, EPlOGLG00000040719, ORGLA02G0186500, EPlOGLG00000020933, ORGLA11G0079400, EPlOGLG00000017907, ORGLA03G0330700, ORGLA08G0167500, ORGLA12G0025200, EPlOGLG00000033194,
EPlOGLG00000001082, EPlOGLG00000002894, EPlOGLG00000032333, EPlOGLG00000013993, EPlOGLG00000026739, ORGLA03G0314200, ORGLA01G0263800, EPlOGLG00000010106, ORGLA01G0387900, EPlOGLG00000002589, ORGLA10G0063300, ORGLA03G0310600, EPlOGLG00000000587, EPlOGLG00000006086, ORGLA04G0172100, ORGLA08G0078400, EPlOGLG00000012706, EPlOGLG00000018709, ORGLA08G0124300, ORGLA08G0035700, ORGLA05G0163200, ORGLA06G0282000, EPlOGLG00000012995, ORGLA04G0145900, ORGLA05G0127200,
EPlOGLG00000035760, ORGLA05G0223200, ORGLA02G0216000, ORGLA10G0001000, EPlOGLG00000030429, ORGLA12G0124400, EPlOGLG00000036777, ORGLA03G0076100, ORGLA07G0050300, ORGLA03G0134700, EPlOGLG00000019700, EPlOGLG00000013637, EPlOGLG00000025166, ORGLA06G0290400, ORGLA08G0043100, ORGLA01G0049000, EPlOGLG00000001566, EPlOGLG00000010172, ORGLA02G0131600, ORGLA01G0118700, ORGLA07G0089800, ORGLA10G0135700, ORGLA03G0175200, EPlOGLG00000015540, ORGLA11G0161300,
ORGLA03G0012800, ORGLA05G0173700, ORGLA07G0166600, EPlOGLG00000010242, EPlOGLG00000023470, EPlOGLG00000001968, ORGLA11G0108000, ORGLA02G0302200, ORGLA06G0022700, EPlOGLG00000009451, ORGLA06G0130800, EPlOGLG00000040399, EPlOGLG00000002632, EPlOGLG00000001668, ORGLA02G0142900, ORGLA05G0039800, EPlOGLG00000033273, EPlOGLG00000023623, ORGLA11G0206500, EPlOGLG00000040345, ORGLA06G0010400, EPlOGLG00000002739, EPlOGLG00000024783, EPlOGLG00000029344, EPlOGLG00000016124,
ORGLA12G0033200, EPlOGLG00000010412, EPlOGLG00000017982, EPlOGLG00000002638, ORGLA05G0025900, EPlOGLG00000019240, ORGLA12G0062400, ORGLA11G0140100, EPlOGLG00000022666, ORGLA01G0311200, EPlOGLG00000002685, ORGLA08G0039300, ORGLA04G0042200, ORGLA12G0154700, EPlOGLG00000017347, EPlOGLG00000038328, ORGLA03G0404900, ORGLA01G0137500, EPlOGLG00000019401, EPlOGLG00000034354, EPlOGLG00000035958, ORGLA12G0127900, EPlOGLG00000002774, ORGLA06G0157300, ORGLA02G0048500,
ORGLA02G0179500, EPlOGLG00000036540, ORGLA07G0164000, EPlOGLG00000035016, EPlOGLG00000038388, ORGLA01G0116700, EPlOGLG00000023494, EPlOGLG00000041058, EPlOGLG00000002613, ORGLA11G0130000, ORGLA09G0040100, EPlOGLG00000029626, ORGLA01G0083500, ORGLA05G0071700, ORGLA07G0116800, ORGLA07G0023500, ORGLA01G0182400, EPlOGLG00000024725, ORGLA12G0016200, EPlOGLG00000016519, ORGLA05G0081700, ORGLA02G0121300, EPlOGLG00000019181, ORGLA04G0235800, EPlOGLG00000001903,
ORGLA11G0012100, EPlOGLG00000040625, EPlOGLG00000002643, EPlOGLG00000004341, ORGLA03G0289100, EPlOGLG00000006027, ORGLA01G0049900, EPlOGLG00000005190, ORGLA02G0180300, ORGLA03G0216900, ORGLA08G0186700, ORGLA02G0099900, ORGLA03G0150700, ORGLA12G0149300, EPlOGLG00000021225, ORGLA02G0167500, EPlOGLG00000027705, ORGLA04G0154100, ORGLA03G0222600, EPlOGLG00000039590, ORGLA03G0107500, ORGLA03G0270200, ORGLA10G0150600, EPlOGLG00000019180, EPlOGLG00000002837,
EPlOGLG00000032717, ORGLA02G0022500, ORGLA08G0051600, ORGLA01G0262700, EPlOGLG00000002604, ORGLA07G0180300, ORGLA01G0148500, ORGLA06G0190200, ORGLA01G0302200, EPlOGLG00000013577, ORGLA07G0037600, EPlOGLG00000015701, ORGLA02G0227100, ORGLA06G0052000, EPlOGLG00000025578, EPlOGLG00000002649, EPlOGLG00000032620, ORGLA05G0108000, EPlOGLG00000034491, EPlOGLG00000024423, ORGLA03G0200400, ORGLA08G0162700, ORGLA12G0082900, ORGLA03G0241700, ORGLA05G0104000,
ORGLA12G0103000, EPlOGLG00000018983, ORGLA11G0157800, ORGLA03G0232300, EPlOGLG00000007912, EPlOGLG00000030722, EPlOGLG00000002598, EPlOGLG00000002819, EPlOGLG00000016402, ORGLA04G0032200, ORGLA04G0074500, EPlOGLG00000003457, ORGLA12G0126100, EPlOGLG00000012645, EPlOGLG00000001814, EPlOGLG00000002669, ORGLA12G0139600, ORGLA04G0268700, ORGLA06G0229400, ORGLA03G0406200, ORGLA05G0174000, EPlOGLG00000025322, ORGLA12G0075600, EPlOGLG00000018021, ORGLA01G0353100,
ORGLA09G0182500, ORGLA03G0155200, ORGLA01G0002100, EPlOGLG00000029654, ORGLA05G0017900, EPlOGLG00000000846, EPlOGLG00000007257, ORGLA08G0113700, ORGLA07G0102000, EPlOGLG00000036247, ORGLA01G0038800, ORGLA08G0049400, EPlOGLG00000001016, ORGLA08G0166000, ORGLA01G0065600, ORGLA01G0385100, EPlOGLG00000004264, EPlOGLG00000031536, EPlOGLG00000039969, EPlOGLG00000004389, ORGLA05G0116400, EPlOGLG00000002617, EPlOGLG00000030464, ORGLA08G0020900, ORGLA02G0244900,
EPlOGLG00000026442, EPlOGLG00000003079, EPlOGLG00000002679, ORGLA11G0153800, ORGLA12G0006700, EPlOGLG00000015416, ORGLA03G0360200, EPlOGLG00000025768, ORGLA07G0207400, ORGLA01G0090600, ORGLA07G0032800, ORGLA06G0228200, EPlOGLG00000012892, ORGLA04G0217700, ORGLA06G0043800, ORGLA03G0121600, ORGLA04G0211000, ORGLA03G0004200, ORGLA07G0043800, ORGLA07G0154700, ORGLA01G0109900, EPlOGLG00000002593, EPlOGLG00000010925, EPlOGLG00000004261, ORGLA03G0377700,
EPlOGLG00000032710, EPlOGLG00000022234, EPlOGLG00000004413, ORGLA09G0057300, EPlOGLG00000020229, ORGLA08G0185300, ORGLA01G0410900, EPlOGLG00000039670, ORGLA12G0022500, EPlOGLG00000028891, ORGLA01G0239600, EPlOGLG00000015481, ORGLA06G0192400, EPlOGLG00000023048, ORGLA08G0026700, EPlOGLG00000036520, ORGLA03G0261100, EPlOGLG00000038878, ORGLA01G0083400, EPlOGLG00000000700, EPlOGLG00000002871, ORGLA10G0131500, ORGLA02G0290700, EPlOGLG00000002654, ORGLA01G0282500,
ORGLA02G0054100, ORGLA01G0003000, ORGLA12G0061800, EPlOGLG00000011485, ORGLA07G0056300, ORGLA01G0400100, ORGLA01G0056000, ORGLA02G0162400, EPlOGLG00000015148, ORGLA01G0144300, EPlOGLG00000018638, ORGLA06G0093800, EPlOGLG00000011642, EPlOGLG00000002658, EPlOGLG00000014414, EPlOGLG00000014031, ORGLA04G0046300, EPlOGLG00000002635, EPlOGLG00000005425, ORGLA12G0042600, ORGLA01G0359000, ORGLA07G0107700, ORGLA04G0111000, EPlOGLG00000002645, EPlOGLG00000023953,
ORGLA08G0151300, EPlOGLG00000030803, EPlOGLG00000016443, ORGLA07G0080300, ORGLA02G0295300, ORGLA06G0093600, EPlOGLG00000001851, EPlOGLG00000036334, ORGLA07G0084800, EPlOGLG00000014395, ORGLA03G0263100, EPlOGLG00000035434, EPlOGLG00000013513, ORGLA04G0257600, ORGLA04G0170200, ORGLA04G0217600, ORGLA07G0007200, EPlOGLG00000037618, ORGLA02G0257600, ORGLA11G0030400, ORGLA12G0139500, ORGLA01G0299100, ORGLA03G0143200, ORGLA01G0151900, EPlOGLG00000002980,
ORGLA10G0165000, ORGLA06G0025100, ORGLA06G0144900, EPlOGLG00000031704, ORGLA02G0159400, ORGLA09G0166900, ORGLA05G0100500, EPlOGLG00000011885, EPlOGLG00000000699, EPlOGLG00000014286, ORGLA09G0182900, EPlOGLG00000032547, ORGLA08G0198000, ORGLA06G0193100, ORGLA12G0104200, ORGLA01G0236500, EPlOGLG00000025374, ORGLA06G0173400, ORGLA12G0021100, ORGLA06G0285800, EPlOGLG00000019153, ORGLA04G0219700, ORGLA06G0208500, ORGLA03G0145000, ORGLA01G0334400,
ORGLA01G0130800, ORGLA07G0202800, ORGLA02G0035800, ORGLA03G0039300, ORGLA01G0041300, EPlOGLG00000000526, ORGLA11G0183800, EPlOGLG00000032210, ORGLA01G0117300, EPlOGLG00000019899, ORGLA07G0093300, ORGLA04G0172800, ORGLA03G0378900, EPlOGLG00000003034, ORGLA04G0043100, ORGLA08G0053900, ORGLA01G0094800, EPlOGLG00000011455, ORGLA03G0290600, EPlOGLG00000001808, EPlOGLG00000002020, ORGLA12G0153200, EPlOGLG00000027674, ORGLA03G0166300, ORGLA05G0015300,
ORGLA07G0114200, ORGLA04G0235900, ORGLA09G0111500, ORGLA09G0087100, ORGLA03G0366400, ORGLA03G0333200, ORGLA12G0063300, EPlOGLG00000018785, ORGLA10G0048000, EPlOGLG00000002972, EPlOGLG00000006943, EPlOGLG00000002611, EPlOGLG00000015538, EPlOGLG00000018579, ORGLA07G0110700, EPlOGLG00000005734, ORGLA05G0029200, ORGLA07G0218700, EPlOGLG00000034974, EPlOGLG00000004361, ORGLA07G0206500, ORGLA06G0050700, ORGLA02G0060400, EPlOGLG00000024117, ORGLA06G0216900,
EPlOGLG00000035908, EPlOGLG00000019396, EPlOGLG00000002621, ORGLA10G0108500, ORGLA09G0126100, ORGLA05G0168800, ORGLA01G0154500, ORGLA01G0371600, EPlOGLG00000032211, EPlOGLG00000002627, EPlOGLG00000013051, ORGLA09G0028600, EPlOGLG00000005777, EPlOGLG00000040610, ORGLA02G0306000, ORGLA12G0182200, ORGLA01G0305700, ORGLA05G0037000, ORGLA06G0097200, ORGLA03G0151100, ORGLA01G0030100, EPlOGLG00000020084, ORGLA02G0231900, ORGLA01G0302000, ORGLA04G0060000,
EPlOGLG00000020786, EPlOGLG00000034781, EPlOGLG00000009468, ORGLA08G0037500, ORGLA08G0237100, EPlOGLG00000008910, ORGLA02G0235300, ORGLA03G0197900, ORGLA12G0127100, ORGLA01G0323100, EPlOGLG00000026991, EPlOGLG00000010818, EPlOGLG00000030740, EPlOGLG00000032441, EPlOGLG00000019382, ORGLA06G0273600, ORGLA11G0033200, EPlOGLG00000018590, EPlOGLG00000019197, ORGLA10G0139400, ORGLA03G0064000, ORGLA04G0278100, EPlOGLG00000040508, EPlOGLG00000013715, ORGLA05G0041900,
EPlOGLG00000016394, EPlOGLG00000028495, ORGLA08G0054500, EPlOGLG00000002898, ORGLA12G0096700, ORGLA08G0165000, EPlOGLG00000005908, EPlOGLG00000024808, EPlOGLG00000023524, EPlOGLG00000018819, ORGLA04G0133400, EPlOGLG00000037841, EPlOGLG00000027957, ORGLA08G0155000, EPlOGLG00000015183, EPlOGLG00000024648, ORGLA06G0071600, EPlOGLG00000002683, EPlOGLG00000008804, ORGLA09G0111100, EPlOGLG00000039517, ORGLA01G0336900, EPlOGLG00000012779, EPlOGLG00000028969, ORGLA04G0112500,
ORGLA02G0157100, EPlOGLG00000002483, EPlOGLG00000026726, ORGLA01G0102400, EPlOGLG00000008714, ORGLA02G0179400, EPlOGLG00000035843, ORGLA11G0034500, EPlOGLG00000037124, EPlOGLG00000038934, EPlOGLG00000000524, ORGLA07G0067800, EPlOGLG00000000274, ORGLA11G0094600, ORGLA07G0171000, ORGLA01G0243200, ORGLA01G0331400, ORGLA09G0026000, ORGLA07G0181500, ORGLA03G0041300, ORGLA12G0139400, ORGLA08G0212000, EPlOGLG00000024494, EPlOGLG00000003163, ORGLA07G0222500,
ORGLA12G0017200, ORGLA01G0299300, EPlOGLG00000032706, EPlOGLG00000007756, EPlOGLG00000002608, ORGLA11G0133300, EPlOGLG00000033501, ORGLA10G0163200, ORGLA02G0322500, ORGLA11G0071700, EPlOGLG00000002936, ORGLA04G0196700, EPlOGLG00000002769, ORGLA12G0127800, ORGLA12G0197200, ORGLA12G0093200, ORGLA08G0171900, ORGLA04G0063700, EPlOGLG00000035240, ORGLA11G0000700, ORGLA08G0183400, ORGLA03G0356600, ORGLA01G0194900, EPlOGLG00000032471, EPlOGLG00000024223,
ORGLA06G0199100, ORGLA01G0064000, ORGLA06G0195500, EPlOGLG00000021774, ORGLA07G0124300, ORGLA12G0079500, ORGLA03G0412000, ORGLA11G0048300, ORGLA02G0331200, EPlOGLG00000023937, EPlOGLG00000040336, ORGLA08G0053200, EPlOGLG00000031584, EPlOGLG00000015867, ORGLA04G0230700, EPlOGLG00000019351, ORGLA09G0103400, ORGLA06G0086500, EPlOGLG00000002822, EPlOGLG00000000339, EPlOGLG00000002670, EPlOGLG00000032769, EPlOGLG00000011192, EPlOGLG00000032622, EPlOGLG00000033006,
ORGLA07G0137100, EPlOGLG00000017392, ORGLA09G0074800, EPlOGLG00000010156, EPlOGLG00000032438, ORGLA03G0232200, ORGLA09G0093500, ORGLA07G0036500, EPlOGLG00000032514, ORGLA06G0202700, EPlOGLG00000000527, ORGLA12G0171700, EPlOGLG00000032460, EPlOGLG00000023719, EPlOGLG00000030014, EPlOGLG00000002720, ORGLA08G0119600, ORGLA01G0206000, EPlOGLG00000010327, EPlOGLG00000027421, EPlOGLG00000002687, EPlOGLG00000017990, EPlOGLG00000028733, ORGLA04G0128900, ORGLA12G0113300,
EPlOGLG00000040597, ORGLA07G0176200, EPlOGLG00000009528, ORGLA12G0164800, EPlOGLG00000001669, ORGLA03G0043400, ORGLA08G0216100, EPlOGLG00000032549, ORGLA03G0365600, ORGLA12G0159800, ORGLA08G0133300, ORGLA02G0100000, ORGLA04G0199800, ORGLA01G0248300, ORGLA04G0137800, ORGLA03G0357100, ORGLA04G0099000, EPlOGLG00000013860, ORGLA03G0208400, ORGLA05G0102700, ORGLA10G0068900, ORGLA06G0081000, EPlOGLG00000010579, EPlOGLG00000015431, EPlOGLG00000019093,
EPlOGLG00000007990, EPlOGLG00000020228, ORGLA06G0195400, ORGLA09G0019200, ORGLA03G0257000, ORGLA07G0073800, ORGLA01G0230100, EPlOGLG00000020864, EPlOGLG00000024173, EPlOGLG00000033555, EPlOGLG00000002609, ORGLA09G0095500, ORGLA02G0143200, EPlOGLG00000029162, ORGLA07G0045900, EPlOGLG00000018893, ORGLA03G0368900, ORGLA07G0165000, EPlOGLG00000027714, EPlOGLG00000032424, ORGLA12G0111100, ORGLA03G0274500, ORGLA03G0004700, EPlOGLG00000019196, ORGLA11G0069900,
ORGLA07G0203400, ORGLA05G0084900, EPlOGLG00000039505, EPlOGLG00000015871, ORGLA03G0161300, EPlOGLG00000017670, EPlOGLG00000021098, EPlOGLG00000001348, EPlOGLG00000013566, ORGLA08G0094500, ORGLA09G0111000, EPlOGLG00000032651, EPlOGLG00000001131, EPlOGLG00000003950, EPlOGLG00000000393, ORGLA01G0205000, EPlOGLG00000035608, ORGLA02G0046800, ORGLA12G0169700, EPlOGLG00000025168, EPlOGLG00000025818, ORGLA04G0089700, ORGLA02G0063100, EPlOGLG00000014546, ORGLA12G0076300,
ORGLA02G0322900, EPlOGLG00000012222, ORGLA02G0245000, EPlOGLG00000032575, EPlOGLG00000014479, ORGLA01G0389300, EPlOGLG00000022026, ORGLA06G0265500, ORGLA01G0080300, EPlOGLG00000029865, EPlOGLG00000002792, EPlOGLG00000027789, ORGLA07G0011900, EPlOGLG00000019125, ORGLA06G0247300, EPlOGLG00000009689, ORGLA12G0158800, ORGLA04G0169400, EPlOGLG00000002594, ORGLA07G0204600, ORGLA11G0085800, ORGLA06G0214300, EPlOGLG00000009032, ORGLA01G0350600, ORGLA05G0073900,
EPlOGLG00000040468, EPlOGLG00000032682, EPlOGLG00000032476, EPlOGLG00000032046, EPlOGLG00000001137, EPlOGLG00000016029, EPlOGLG00000027958, ORGLA02G0073700, EPlOGLG00000019310, ORGLA05G0040600, ORGLA06G0089900, ORGLA03G0140800, ORGLA10G0050700, ORGLA05G0179000, EPlOGLG00000038935, ORGLA01G0029600, EPlOGLG00000012850, EPlOGLG00000004295, ORGLA09G0072700, EPlOGLG00000003011, ORGLA06G0105700, EPlOGLG00000006881, ORGLA11G0159200, ORGLA12G0047900, EPlOGLG00000017630,
ORGLA03G0380900, ORGLA03G0146600, ORGLA09G0168600, ORGLA01G0034100, ORGLA04G0110400, ORGLA09G0012700, ORGLA12G0056200, EPlOGLG00000032188, ORGLA11G0161000, ORGLA03G0222700, EPlOGLG00000002490, ORGLA08G0014400, EPlOGLG00000012579, EPlOGLG00000002287, EPlOGLG00000001815, EPlOGLG00000003100, ORGLA07G0112900, ORGLA08G0007500, ORGLA04G0058000, ORGLA08G0127300, ORGLA06G0278900, EPlOGLG00000002626, EPlOGLG00000024572, EPlOGLG00000004348, ORGLA06G0067800,
ORGLA05G0220800, EPlOGLG00000039291, EPlOGLG00000029222, ORGLA12G0044800, EPlOGLG00000005570, EPlOGLG00000016316, ORGLA11G0044300, ORGLA09G0108300, ORGLA06G0182200, EPlOGLG00000008195, ORGLA10G0038600, EPlOGLG00000007099, EPlOGLG00000002859, ORGLA07G0079800, ORGLA07G0138700, ORGLA06G0210300, ORGLA09G0164600, EPlOGLG00000003870, ORGLA03G0342600, ORGLA06G0228500, ORGLA05G0118600, ORGLA04G0193600, ORGLA07G0028400, ORGLA01G0290900, EPlOGLG00000012395,
ORGLA12G0091800, ORGLA08G0161500, ORGLA02G0280100, EPlOGLG00000027946, EPlOGLG00000037751, ORGLA12G0104600, ORGLA07G0154300, EPlOGLG00000032051, EPlOGLG00000009870, ORGLA11G0221600, EPlOGLG00000024583, EPlOGLG00000001521, EPlOGLG00000032490, ORGLA06G0214100, ORGLA01G0164600, EPlOGLG00000005722, EPlOGLG00000040890, EPlOGLG00000040378, ORGLA12G0158700, EPlOGLG00000004098, ORGLA11G0164900, ORGLA11G0153600, ORGLA12G0090200, EPlOGLG00000002981, EPlOGLG00000016784,
EPlOGLG00000002752, ORGLA07G0227800, ORGLA05G0203100, EPlOGLG00000002650, ORGLA02G0319200, ORGLA10G0061600, ORGLA10G0070300, ORGLA11G0076400, ORGLA01G0140900, ORGLA06G0014400, ORGLA02G0210700, EPlOGLG00000026049, EPlOGLG00000008418, ORGLA06G0204000, ORGLA05G0068000, EPlOGLG00000000833, EPlOGLG00000031820, EPlOGLG00000004443, EPlOGLG00000007096, ORGLA05G0226900, ORGLA01G0267300, EPlOGLG00000002710, ORGLA04G0230600, EPlOGLG00000029449, ORGLA06G0288100,
ORGLA06G0215900, ORGLA02G0004200, ORGLA04G0162600, ORGLA11G0018000, ORGLA01G0243600, ORGLA07G0087100, EPlOGLG00000010081, EPlOGLG00000004126, ORGLA01G0369400, EPlOGLG00000040965, EPlOGLG00000015612, EPlOGLG00000025550, ORGLA11G0207600, ORGLA07G0083100, EPlOGLG00000025403, EPlOGLG00000007969, ORGLA01G0078300, EPlOGLG00000019184, ORGLA08G0218700, ORGLA08G0023500, ORGLA01G0129500, EPlOGLG00000002732, ORGLA10G0007000, EPlOGLG00000004589, ORGLA07G0250800,
EPlOGLG00000026476, EPlOGLG00000028780, ORGLA01G0024300, ORGLA03G0013300, ORGLA06G0281600, ORGLA05G0123700, ORGLA07G0195400, EPlOGLG00000016577, ORGLA02G0192700, EPlOGLG00000028899, ORGLA08G0180800, ORGLA08G0222100, ORGLA06G0235000, ORGLA08G0119300, EPlOGLG00000032208, EPlOGLG00000001812, ORGLA07G0029800, ORGLA06G0277600, ORGLA09G0110000, ORGLA12G0205900, ORGLA04G0192200, EPlOGLG00000018839, ORGLA02G0105300, ORGLA03G0118400, ORGLA10G0107500,
EPlOGLG00000007942, EPlOGLG00000004243, ORGLA10G0008900, ORGLA12G0116900, ORGLA12G0006800, ORGLA04G0013700, ORGLA12G0110100, EPlOGLG00000015853, ORGLA09G0139100, ORGLA03G0129400, ORGLA03G0106500, EPlOGLG00000030766, ORGLA05G0130300, ORGLA04G0098000, EPlOGLG00000033347, ORGLA02G0002900, ORGLA03G0180300, EPlOGLG00000016430, ORGLA04G0163100, ORGLA08G0133000, EPlOGLG00000006616, EPlOGLG00000002727, EPlOGLG00000022733, ORGLA04G0011200, ORGLA07G0176400,
EPlOGLG00000004927, ORGLA05G0111500, ORGLA12G0124500, EPlOGLG00000008762, EPlOGLG00000001121, EPlOGLG00000019397, ORGLA03G0318600, ORGLA03G0227300, ORGLA01G0100000, ORGLA08G0186800, ORGLA03G0130900, ORGLA11G0160900, ORGLA07G0033600, ORGLA02G0278100, ORGLA03G0411700, EPlOGLG00000034263, ORGLA05G0110200, EPlOGLG00000004362, ORGLA04G0025300, ORGLA03G0213100, ORGLA02G0129000, ORGLA08G0168100, EPlOGLG00000032558, ORGLA04G0184500, EPlOGLG00000004717,
ORGLA02G0108000, ORGLA03G0303000, ORGLA01G0402900, EPlOGLG00000025165, ORGLA04G0135300, ORGLA11G0160600, ORGLA03G0134600, EPlOGLG00000019665, EPlOGLG00000019386, EPlOGLG00000015149, ORGLA01G0108800, EPlOGLG00000032712, EPlOGLG00000023784, ORGLA03G0214000, ORGLA01G0246300, EPlOGLG00000028407, EPlOGLG00000011401, ORGLA07G0037500, ORGLA12G0180800, ORGLA10G0100900, ORGLA11G0039600, EPlOGLG00000025881, EPlOGLG00000036414, ORGLA02G0277000, EPlOGLG00000032432,
ORGLA02G0239800, EPlOGLG00000025565, ORGLA03G0274000, ORGLA01G0069400, EPlOGLG00000033096, ORGLA08G0212200, ORGLA02G0215400, EPlOGLG00000007044, EPlOGLG00000013861, ORGLA08G0032200, ORGLA02G0223700, EPlOGLG00000002637, EPlOGLG00000022780, EPlOGLG00000012142, ORGLA05G0184400, ORGLA12G0190900, EPlOGLG00000038524, ORGLA03G0061500, EPlOGLG00000022935, EPlOGLG00000030470, EPlOGLG00000019390, ORGLA03G0110900, EPlOGLG00000002701, ORGLA03G0319500, EPlOGLG00000003131,
EPlOGLG00000002765, ORGLA01G0239800, ORGLA10G0068500, ORGLA07G0060100, ORGLA10G0073500, ORGLA04G0174900, ORGLA04G0086300, EPlOGLG00000033601, ORGLA03G0063300, ORGLA05G0065800, EPlOGLG00000030465, ORGLA02G0145200, EPlOGLG00000036468, ORGLA11G0001500, ORGLA06G0272500, EPlOGLG00000007433, EPlOGLG00000035359, EPlOGLG00000025421, ORGLA05G0091200, ORGLA02G0242100, EPlOGLG00000032684, EPlOGLG00000039593, EPlOGLG00000036048, ORGLA09G0118400, ORGLA10G0095600,
EPlOGLG00000037228, EPlOGLG00000030186, EPlOGLG00000016677, EPlOGLG00000015530, ORGLA03G0375800, EPlOGLG00000002615, ORGLA06G0013600, ORGLA03G0198000, ORGLA08G0159200, ORGLA11G0030100, EPlOGLG00000002003, EPlOGLG00000002252, ORGLA05G0115200, ORGLA07G0203800, EPlOGLG00000006695, EPlOGLG00000028294, EPlOGLG00000000528, ORGLA06G0024300, EPlOGLG00000035858, ORGLA08G0144600, ORGLA11G0146600, EPlOGLG00000001017, EPlOGLG00000017381, EPlOGLG00000003585, ORGLA12G0064200,
EPlOGLG00000031463, EPlOGLG00000030762, ORGLA05G0168200, ORGLA11G0074700, EPlOGLG00000011530, EPlOGLG00000009161, ORGLA06G0090200, ORGLA10G0134400, ORGLA07G0049600, ORGLA01G0030300, EPlOGLG00000015648, EPlOGLG00000036336, EPlOGLG00000002681, EPlOGLG00000000273, EPlOGLG00000008796, ORGLA11G0041900, ORGLA10G0129600, ORGLA03G0243200, ORGLA09G0101400, ORGLA07G0122800
